MapMan bin: External stimuli response > pathogen > pattern-triggered immunity (PTI) network > fungal elicitor response > CERK1-LYK5 chitin receptor complex > component CERK1
Species: Cucumis sativus
Database: MapMan bin assignment (MapMan store resource 536)
Identifier: 26.9.1.2.1.2
Parent bin: External stimuli response > pathogen > pattern-triggered immunity (PTI) network > fungal elicitor response > CERK1-LYK5 chitin receptor complex

Genes assigned to this bin (1):
- csav3_7g003380
